MYO7B: predicted functional interactions
Reactome functional interaction network. Organism: Homo sapiens.

- MYO7B has a predicted functional interaction (classifier score) with MYO19 (0.93), RHOBTB1 (0.89), USH1C (0.92).